Photobacterium_phosphoreum_S48_bc43_testmultiplegenomes (TheMEMOLab/SalmonMicrobialGenomeAtlas_SMGA): Reactions with no subsystem (part 2 of 4)
Organism: Photobacterium phosphoreum
324 reactions and 311 genes.

96. phosphatidylglycerol phosphate phosphatase periplasm n C18 1 (R_rxn09107), EC 3.1.3.27
   H2O + Phosphatidylglycerophosphate (dioctadec-11-enoyl, n-C18:1) → H+ + Phosphate + Phosphatidylglycerol (dioctadec-11-enoyl, n-C18:1)  (cytosol)
   Genes: (Photobacterium_phosphoreum_S48_bc43__testmultiplegenomes.RAST.CDS.915 or Photobacterium_phosphoreum_S48_bc43__testmultiplegenomes.RAST.CDS.914) or Photobacterium_phosphoreum_S48_bc43__testmultiplegenomes.RAST.CDS.1798

97. Phosphatidylserine syntase n C18 1 (R_rxn09211), EC 2.7.8.8
   L-Serine + CDP-1,2-dioctadec-11-enoylglycerol → 2 H+ + CMP + Phosphatidylserine (dioctadec-11-enoyl, n-C18:1)  (cytosol)
   Genes: Photobacterium_phosphoreum_S48_bc43__testmultiplegenomes.RAST.CDS.341 or Photobacterium_phosphoreum_S48_bc43__testmultiplegenomes.RAST.CDS.340

98. Phosphatidylserine decarboxylase n C18 1 (R_rxn09203), EC 4.1.1.65
   2 H+ + Phosphatidylserine (dioctadec-11-enoyl, n-C18:1) → CO2 + Phosphatidylethanolamine (dioctadec-11-enoyl, n-C18:1)  (cytosol)
   Genes: Photobacterium_phosphoreum_S48_bc43__testmultiplegenomes.RAST.CDS.1697 or Photobacterium_phosphoreum_S48_bc43__testmultiplegenomes.RAST.CDS.416 or Photobacterium_phosphoreum_S48_bc43__testmultiplegenomes.RAST.CDS.1988

99. Lysophospholipase L1 2 acylglycerophosphotidate n C18 1 periplasm (R_rxn08802), EC 3.1.1.5
   H2O + 1-octadec-11-enoyl-sn-glycerol 3-phosphate ⇌ 2 H+ + Glycerol 3-phosphate + Octadecenoate (n-C18:1)  (cytosol)
   Genes: Photobacterium_phosphoreum_S48_bc43__testmultiplegenomes.RAST.CDS.58 or Photobacterium_phosphoreum_S48_bc43__testmultiplegenomes.RAST.CDS.3827 or Photobacterium_phosphoreum_S48_bc43__testmultiplegenomes.RAST.CDS.3828

100. glycerol 3 phosphate dehydrogenase menaquinone 8 (R_rxn08557), EC 1.1.99.5
   Glycerol 3-phosphate + Menaquinone 8 → Dihydroxyacetone phosphate + Menaquinol 8  (cytosol)
   Genes: Photobacterium_phosphoreum_S48_bc43__testmultiplegenomes.RAST.CDS.32 or (Photobacterium_phosphoreum_S48_bc43__testmultiplegenomes.RAST.CDS.2295 and Photobacterium_phosphoreum_S48_bc43__testmultiplegenomes.RAST.CDS.2294)

101. Glycerone phosphate phosphohydrolase (R_rxn00743), EC 3.1.3.1, 3.1.3.2
   H2O + Dihydroxyacetone phosphate → Phosphate + Dihydroxyacetone  (cytosol)
   Genes: Photobacterium_phosphoreum_S48_bc43__testmultiplegenomes.RAST.CDS.1541 or Photobacterium_phosphoreum_S48_bc43__testmultiplegenomes.RAST.CDS.4234

102. Dimethyl sulfoxide reductase Menaquinol 8 (R_rxn08354)
   Menaquinol 8 + Dimethyl sulfoxide ⇌ H2O + Menaquinone 8 + Dimethyl sulfide  (cytosol)
   Genes: (Photobacterium_phosphoreum_S48_bc43__testmultiplegenomes.RAST.CDS.1525 or Photobacterium_phosphoreum_S48_bc43__testmultiplegenomes.RAST.CDS.1524) or Photobacterium_phosphoreum_S48_bc43__testmultiplegenomes.RAST.CDS.1522 or Photobacterium_phosphoreum_S48_bc43__testmultiplegenomes.RAST.CDS.1523

103. Dimethyl sulfoxide reductase Demethylmenaquinol 8 (R_rxn08356)
   2-Demethylmenaquinol 8 + Dimethyl sulfoxide ⇌ H2O + Dimethyl sulfide + 2-Demethylmenaquinone 8  (cytosol)
   Genes: (Photobacterium_phosphoreum_S48_bc43__testmultiplegenomes.RAST.CDS.1524 or Photobacterium_phosphoreum_S48_bc43__testmultiplegenomes.RAST.CDS.1525) or Photobacterium_phosphoreum_S48_bc43__testmultiplegenomes.RAST.CDS.1522 or Photobacterium_phosphoreum_S48_bc43__testmultiplegenomes.RAST.CDS.1523

104. fumarate reductase (R_rxn08528), EC 1.3.99.1
   Fumarate + 2-Demethylmenaquinol 8 ⇌ Succinate + 2-Demethylmenaquinone 8  (cytosol)
   Genes: Photobacterium_phosphoreum_S48_bc43__testmultiplegenomes.RAST.CDS.1204 and Photobacterium_phosphoreum_S48_bc43__testmultiplegenomes.RAST.CDS.1205 and Photobacterium_phosphoreum_S48_bc43__testmultiplegenomes.RAST.CDS.410 and Photobacterium_phosphoreum_S48_bc43__testmultiplegenomes.RAST.CDS.411

105. quinone reductase (R_rxn08976), EC 1.6.5.2, 1.6.5.3
   H+ + NADH + 2-Demethylmenaquinone 8 → NAD+ + 2-Demethylmenaquinol 8  (cytosol)
   Genes: Photobacterium_phosphoreum_S48_bc43__testmultiplegenomes.RAST.CDS.2244 or Photobacterium_phosphoreum_S48_bc43__testmultiplegenomes.RAST.CDS.1433 or Photobacterium_phosphoreum_S48_bc43__testmultiplegenomes.RAST.CDS.826 or Photobacterium_phosphoreum_S48_bc43__testmultiplegenomes.RAST.CDS.1434 or Photobacterium_phosphoreum_S48_bc43__testmultiplegenomes.RAST.CDS.2446 or Photobacterium_phosphoreum_S48_bc43__testmultiplegenomes.RAST.CDS.827

106. Trimethylamine N oxide reductase demethylmenaquinol 8 (R_rxn09315)
   H+ + 2-Demethylmenaquinol 8 + Trimethylamine N-oxide ⇌ H2O + 2-Demethylmenaquinone 8 + Trimethylamine  (cytosol)
   Genes: (Photobacterium_phosphoreum_S48_bc43__testmultiplegenomes.RAST.CDS.1524 or Photobacterium_phosphoreum_S48_bc43__testmultiplegenomes.RAST.CDS.1525) or Photobacterium_phosphoreum_S48_bc43__testmultiplegenomes.RAST.CDS.1522 or Photobacterium_phosphoreum_S48_bc43__testmultiplegenomes.RAST.CDS.1523

107. Trimethylamine N oxide reductase menaquinol 8 (R_rxn09313)
   H+ + Menaquinol 8 + Trimethylamine N-oxide ⇌ H2O + Menaquinone 8 + Trimethylamine  (cytosol)
   Genes: (Photobacterium_phosphoreum_S48_bc43__testmultiplegenomes.RAST.CDS.2091 or Photobacterium_phosphoreum_S48_bc43__testmultiplegenomes.RAST.CDS.1465 or Photobacterium_phosphoreum_S48_bc43__testmultiplegenomes.RAST.CDS.2261 or Photobacterium_phosphoreum_S48_bc43__testmultiplegenomes.RAST.CDS.1466 or Photobacterium_phosphoreum_S48_bc43__testmultiplegenomes.RAST.CDS.2260) or (Photobacterium_phosphoreum_S48_bc43__testmultiplegenomes.RAST.CDS.2372 or Photobacterium_phosphoreum_S48_bc43__testmultiplegenomes.RAST.CDS.2258 or Photobacterium_phosphoreum_S48_bc43__testmultiplegenomes.RAST.CDS.2090 or Photobacterium_phosphoreum_S48_bc43__testmultiplegenomes.RAST.CDS.1464 or Photobacterium_phosphoreum_S48_bc43__testmultiplegenomes.RAST.CDS.2257 or Photobacterium_phosphoreum_S48_bc43__testmultiplegenomes.RAST.CDS.2259)

108. dihydroorotic acid menaquinone 8 (R_rxn08336), EC 1.3.3.1
   dhor_S + Menaquinone 8 → Orotate + Menaquinol 8  (cytosol)
   Genes: Photobacterium_phosphoreum_S48_bc43__testmultiplegenomes.RAST.CDS.1873

109. fumarate reductase (R_rxn08527), EC 1.3.99.1
   Fumarate + Menaquinol 8 ⇌ Succinate + Menaquinone 8  (cytosol)
   Genes: Photobacterium_phosphoreum_S48_bc43__testmultiplegenomes.RAST.CDS.411 and Photobacterium_phosphoreum_S48_bc43__testmultiplegenomes.RAST.CDS.1205 and Photobacterium_phosphoreum_S48_bc43__testmultiplegenomes.RAST.CDS.1204 and Photobacterium_phosphoreum_S48_bc43__testmultiplegenomes.RAST.CDS.410

110. L Lactate dehydrogenase menaquinone (R_rxn08793), EC 1.1.2.3
   L-Lactate + Menaquinone 8 → Pyruvate + Menaquinol 8  (cytosol)
   Genes: Photobacterium_phosphoreum_S48_bc43__testmultiplegenomes.RAST.CDS.1914

111. NADH dehydrogenase menaquinone 8 0 protons (R_rxn08971), EC 1.6.5.3
   H+ + NADH + Menaquinone 8 → NAD+ + Menaquinol 8  (cytosol)
   Genes: Photobacterium_phosphoreum_S48_bc43__testmultiplegenomes.RAST.CDS.1434 or Photobacterium_phosphoreum_S48_bc43__testmultiplegenomes.RAST.CDS.826 or Photobacterium_phosphoreum_S48_bc43__testmultiplegenomes.RAST.CDS.827 or Photobacterium_phosphoreum_S48_bc43__testmultiplegenomes.RAST.CDS.2446 or Photobacterium_phosphoreum_S48_bc43__testmultiplegenomes.RAST.CDS.1433 or Photobacterium_phosphoreum_S48_bc43__testmultiplegenomes.RAST.CDS.2244

112. R02508 (R_rxn01816), EC 2.5.1.48
   H+ + Succinate + L-Cystathionine ⇌ L-Cysteine + O-Succinyl-L-homoserine  (cytosol)
   Genes: Photobacterium_phosphoreum_S48_bc43__testmultiplegenomes.RAST.CDS.3347

113. Gly Cys aminopeptidase (R_rxn12844), EC 3.4.11.2
   H2O + glycys ⇌ Glycine + L-Cysteine  (cytosol)
   Genes: Photobacterium_phosphoreum_S48_bc43__testmultiplegenomes.RAST.CDS.2902 or Photobacterium_phosphoreum_S48_bc43__testmultiplegenomes.RAST.CDS.1878 or (Photobacterium_phosphoreum_S48_bc43__testmultiplegenomes.RAST.CDS.600 or Photobacterium_phosphoreum_S48_bc43__testmultiplegenomes.RAST.CDS.599 or Photobacterium_phosphoreum_S48_bc43__testmultiplegenomes.RAST.CDS.3472) or (Photobacterium_phosphoreum_S48_bc43__testmultiplegenomes.RAST.CDS.873 or Photobacterium_phosphoreum_S48_bc43__testmultiplegenomes.RAST.CDS.871 or Photobacterium_phosphoreum_S48_bc43__testmultiplegenomes.RAST.CDS.870 or Photobacterium_phosphoreum_S48_bc43__testmultiplegenomes.RAST.CDS.872 or Photobacterium_phosphoreum_S48_bc43__testmultiplegenomes.RAST.CDS.874)

114. methionyl aminopeptidase (R_rxn12634)
   H2O + L glycinylglutamate ⇌ L-Glutamate + Glycine  (cytosol)
   Genes: Photobacterium_phosphoreum_S48_bc43__testmultiplegenomes.RAST.CDS.2902 or Photobacterium_phosphoreum_S48_bc43__testmultiplegenomes.RAST.CDS.1878 or (Photobacterium_phosphoreum_S48_bc43__testmultiplegenomes.RAST.CDS.600 or Photobacterium_phosphoreum_S48_bc43__testmultiplegenomes.RAST.CDS.599 or Photobacterium_phosphoreum_S48_bc43__testmultiplegenomes.RAST.CDS.3472) or (Photobacterium_phosphoreum_S48_bc43__testmultiplegenomes.RAST.CDS.874 or Photobacterium_phosphoreum_S48_bc43__testmultiplegenomes.RAST.CDS.872 or Photobacterium_phosphoreum_S48_bc43__testmultiplegenomes.RAST.CDS.871 or Photobacterium_phosphoreum_S48_bc43__testmultiplegenomes.RAST.CDS.870 or Photobacterium_phosphoreum_S48_bc43__testmultiplegenomes.RAST.CDS.873)

115. 10 Formyltetrahydrofolate L glutamate ligase ADP forming (R_rxn01210), EC 6.3.2.12, 6.3.2.17
   ATP + L-Glutamate + 10-Formyltetrahydrofolate → H+ + ADP + Phosphate + 10-Formyltetrahydrofolyl L-glutamate  (cytosol)
   Genes: Photobacterium_phosphoreum_S48_bc43__testmultiplegenomes.RAST.CDS.2625 and Photobacterium_phosphoreum_S48_bc43__testmultiplegenomes.RAST.CDS.2625

116. gamma glutamyltranspeptidase family protein (R_rxn02792), EC 2.3.2.2
   H+ + L-Glutamate + L-3-Cyanoalanine → H2O + CO2 + Gamma-Glutamyl-3-aminopropiononitrile  (cytosol)
   Genes: Photobacterium_phosphoreum_S48_bc43__testmultiplegenomes.RAST.CDS.281

117. methionyl aminopeptidase (R_rxn12640)
   H2O + alaglu ⇌ L-Glutamate + L-Alanine  (cytosol)
   Genes: Photobacterium_phosphoreum_S48_bc43__testmultiplegenomes.RAST.CDS.2902 or Photobacterium_phosphoreum_S48_bc43__testmultiplegenomes.RAST.CDS.1878 or (Photobacterium_phosphoreum_S48_bc43__testmultiplegenomes.RAST.CDS.599 or Photobacterium_phosphoreum_S48_bc43__testmultiplegenomes.RAST.CDS.3472 or Photobacterium_phosphoreum_S48_bc43__testmultiplegenomes.RAST.CDS.600) or (Photobacterium_phosphoreum_S48_bc43__testmultiplegenomes.RAST.CDS.873 or Photobacterium_phosphoreum_S48_bc43__testmultiplegenomes.RAST.CDS.871 or Photobacterium_phosphoreum_S48_bc43__testmultiplegenomes.RAST.CDS.870 or Photobacterium_phosphoreum_S48_bc43__testmultiplegenomes.RAST.CDS.874 or Photobacterium_phosphoreum_S48_bc43__testmultiplegenomes.RAST.CDS.872)

118. RXN0 6975c (R_rxn12633), EC 3.4.13.18
   H2O + alaasp ⇌ L-Alanine + L-Aspartate  (cytosol)
   Genes: Photobacterium_phosphoreum_S48_bc43__testmultiplegenomes.RAST.CDS.2902 or Photobacterium_phosphoreum_S48_bc43__testmultiplegenomes.RAST.CDS.1878 or (Photobacterium_phosphoreum_S48_bc43__testmultiplegenomes.RAST.CDS.600 or Photobacterium_phosphoreum_S48_bc43__testmultiplegenomes.RAST.CDS.599 or Photobacterium_phosphoreum_S48_bc43__testmultiplegenomes.RAST.CDS.3472) or (Photobacterium_phosphoreum_S48_bc43__testmultiplegenomes.RAST.CDS.870 or Photobacterium_phosphoreum_S48_bc43__testmultiplegenomes.RAST.CDS.871 or Photobacterium_phosphoreum_S48_bc43__testmultiplegenomes.RAST.CDS.873 or Photobacterium_phosphoreum_S48_bc43__testmultiplegenomes.RAST.CDS.874 or Photobacterium_phosphoreum_S48_bc43__testmultiplegenomes.RAST.CDS.872)

119. methionyl aminopeptidase (R_rxn12636)
   H2O + H+ + metala ⇌ L-Methionine + L-Alanine  (cytosol)
   Genes: Photobacterium_phosphoreum_S48_bc43__testmultiplegenomes.RAST.CDS.2902 or Photobacterium_phosphoreum_S48_bc43__testmultiplegenomes.RAST.CDS.1878 or (Photobacterium_phosphoreum_S48_bc43__testmultiplegenomes.RAST.CDS.600 or Photobacterium_phosphoreum_S48_bc43__testmultiplegenomes.RAST.CDS.3472 or Photobacterium_phosphoreum_S48_bc43__testmultiplegenomes.RAST.CDS.599) or (Photobacterium_phosphoreum_S48_bc43__testmultiplegenomes.RAST.CDS.871 or Photobacterium_phosphoreum_S48_bc43__testmultiplegenomes.RAST.CDS.870 or Photobacterium_phosphoreum_S48_bc43__testmultiplegenomes.RAST.CDS.873 or Photobacterium_phosphoreum_S48_bc43__testmultiplegenomes.RAST.CDS.872 or Photobacterium_phosphoreum_S48_bc43__testmultiplegenomes.RAST.CDS.874)

120. RXN0 6976c (R_rxn12639), EC 3.4.13.18
   H2O + alagln ⇌ L-Glutamine + L-Alanine  (cytosol)
   Genes: Photobacterium_phosphoreum_S48_bc43__testmultiplegenomes.RAST.CDS.2902 or Photobacterium_phosphoreum_S48_bc43__testmultiplegenomes.RAST.CDS.1878 or (Photobacterium_phosphoreum_S48_bc43__testmultiplegenomes.RAST.CDS.3472 or Photobacterium_phosphoreum_S48_bc43__testmultiplegenomes.RAST.CDS.599 or Photobacterium_phosphoreum_S48_bc43__testmultiplegenomes.RAST.CDS.600) or (Photobacterium_phosphoreum_S48_bc43__testmultiplegenomes.RAST.CDS.874 or Photobacterium_phosphoreum_S48_bc43__testmultiplegenomes.RAST.CDS.872 or Photobacterium_phosphoreum_S48_bc43__testmultiplegenomes.RAST.CDS.871 or Photobacterium_phosphoreum_S48_bc43__testmultiplegenomes.RAST.CDS.873 or Photobacterium_phosphoreum_S48_bc43__testmultiplegenomes.RAST.CDS.870)

121. RXN0 6977c (R_rxn12641), EC 3.4.13.18
   H2O + L-alanylglycine ⇌ L-Alanine + Glycine  (cytosol)
   Genes: Photobacterium_phosphoreum_S48_bc43__testmultiplegenomes.RAST.CDS.2902 or Photobacterium_phosphoreum_S48_bc43__testmultiplegenomes.RAST.CDS.1878 or (Photobacterium_phosphoreum_S48_bc43__testmultiplegenomes.RAST.CDS.600 or Photobacterium_phosphoreum_S48_bc43__testmultiplegenomes.RAST.CDS.3472 or Photobacterium_phosphoreum_S48_bc43__testmultiplegenomes.RAST.CDS.599) or (Photobacterium_phosphoreum_S48_bc43__testmultiplegenomes.RAST.CDS.874 or Photobacterium_phosphoreum_S48_bc43__testmultiplegenomes.RAST.CDS.872 or Photobacterium_phosphoreum_S48_bc43__testmultiplegenomes.RAST.CDS.870 or Photobacterium_phosphoreum_S48_bc43__testmultiplegenomes.RAST.CDS.871 or Photobacterium_phosphoreum_S48_bc43__testmultiplegenomes.RAST.CDS.873)

122. RXN0 6978c (R_rxn12642), EC 3.4.13.18
   H2O + L alaninylhistidine ⇌ L-Alanine + L-Histidine  (cytosol)
   Genes: Photobacterium_phosphoreum_S48_bc43__testmultiplegenomes.RAST.CDS.2902 or Photobacterium_phosphoreum_S48_bc43__testmultiplegenomes.RAST.CDS.1878 or (Photobacterium_phosphoreum_S48_bc43__testmultiplegenomes.RAST.CDS.600 or Photobacterium_phosphoreum_S48_bc43__testmultiplegenomes.RAST.CDS.3472 or Photobacterium_phosphoreum_S48_bc43__testmultiplegenomes.RAST.CDS.599) or (Photobacterium_phosphoreum_S48_bc43__testmultiplegenomes.RAST.CDS.870 or Photobacterium_phosphoreum_S48_bc43__testmultiplegenomes.RAST.CDS.871 or Photobacterium_phosphoreum_S48_bc43__testmultiplegenomes.RAST.CDS.873 or Photobacterium_phosphoreum_S48_bc43__testmultiplegenomes.RAST.CDS.874 or Photobacterium_phosphoreum_S48_bc43__testmultiplegenomes.RAST.CDS.872)

123. methionyl aminopeptidase (R_rxn12644)
   H2O + L alaninylthreonine ⇌ L-Alanine + L-Threonine  (cytosol)
   Genes: Photobacterium_phosphoreum_S48_bc43__testmultiplegenomes.RAST.CDS.2902 or Photobacterium_phosphoreum_S48_bc43__testmultiplegenomes.RAST.CDS.1878 or (Photobacterium_phosphoreum_S48_bc43__testmultiplegenomes.RAST.CDS.600 or Photobacterium_phosphoreum_S48_bc43__testmultiplegenomes.RAST.CDS.599 or Photobacterium_phosphoreum_S48_bc43__testmultiplegenomes.RAST.CDS.3472) or (Photobacterium_phosphoreum_S48_bc43__testmultiplegenomes.RAST.CDS.874 or Photobacterium_phosphoreum_S48_bc43__testmultiplegenomes.RAST.CDS.872 or Photobacterium_phosphoreum_S48_bc43__testmultiplegenomes.RAST.CDS.873 or Photobacterium_phosphoreum_S48_bc43__testmultiplegenomes.RAST.CDS.871 or Photobacterium_phosphoreum_S48_bc43__testmultiplegenomes.RAST.CDS.870)

124. RXN0 6974c (R_rxn12635), EC 3.4.13.18
   H2O + L Glycinylmethionine ⇌ L-Methionine + Glycine  (cytosol)
   Genes: Photobacterium_phosphoreum_S48_bc43__testmultiplegenomes.RAST.CDS.2902 or Photobacterium_phosphoreum_S48_bc43__testmultiplegenomes.RAST.CDS.1878 or (Photobacterium_phosphoreum_S48_bc43__testmultiplegenomes.RAST.CDS.600 or Photobacterium_phosphoreum_S48_bc43__testmultiplegenomes.RAST.CDS.3472 or Photobacterium_phosphoreum_S48_bc43__testmultiplegenomes.RAST.CDS.599) or (Photobacterium_phosphoreum_S48_bc43__testmultiplegenomes.RAST.CDS.874 or Photobacterium_phosphoreum_S48_bc43__testmultiplegenomes.RAST.CDS.872 or Photobacterium_phosphoreum_S48_bc43__testmultiplegenomes.RAST.CDS.871 or Photobacterium_phosphoreum_S48_bc43__testmultiplegenomes.RAST.CDS.870 or Photobacterium_phosphoreum_S48_bc43__testmultiplegenomes.RAST.CDS.873)

125. RXN0 6987c (R_rxn12637), EC 3.4.13.18
   H2O + glyasp ⇌ L-Aspartate + Glycine  (cytosol)
   Genes: Photobacterium_phosphoreum_S48_bc43__testmultiplegenomes.RAST.CDS.2902 or Photobacterium_phosphoreum_S48_bc43__testmultiplegenomes.RAST.CDS.1878 or (Photobacterium_phosphoreum_S48_bc43__testmultiplegenomes.RAST.CDS.599 or Photobacterium_phosphoreum_S48_bc43__testmultiplegenomes.RAST.CDS.3472 or Photobacterium_phosphoreum_S48_bc43__testmultiplegenomes.RAST.CDS.600) or (Photobacterium_phosphoreum_S48_bc43__testmultiplegenomes.RAST.CDS.870 or Photobacterium_phosphoreum_S48_bc43__testmultiplegenomes.RAST.CDS.871 or Photobacterium_phosphoreum_S48_bc43__testmultiplegenomes.RAST.CDS.873 or Photobacterium_phosphoreum_S48_bc43__testmultiplegenomes.RAST.CDS.874 or Photobacterium_phosphoreum_S48_bc43__testmultiplegenomes.RAST.CDS.872)

126. methionyl aminopeptidase (R_rxn12645)
   H2O + glyasn ⇌ Glycine + L-Asparagine  (cytosol)
   Genes: Photobacterium_phosphoreum_S48_bc43__testmultiplegenomes.RAST.CDS.2902 or Photobacterium_phosphoreum_S48_bc43__testmultiplegenomes.RAST.CDS.1878 or (Photobacterium_phosphoreum_S48_bc43__testmultiplegenomes.RAST.CDS.600 or Photobacterium_phosphoreum_S48_bc43__testmultiplegenomes.RAST.CDS.599 or Photobacterium_phosphoreum_S48_bc43__testmultiplegenomes.RAST.CDS.3472) or (Photobacterium_phosphoreum_S48_bc43__testmultiplegenomes.RAST.CDS.870 or Photobacterium_phosphoreum_S48_bc43__testmultiplegenomes.RAST.CDS.871 or Photobacterium_phosphoreum_S48_bc43__testmultiplegenomes.RAST.CDS.873 or Photobacterium_phosphoreum_S48_bc43__testmultiplegenomes.RAST.CDS.872 or Photobacterium_phosphoreum_S48_bc43__testmultiplegenomes.RAST.CDS.874)

127. RXN0 6983c (R_rxn12646), EC 3.4.13.18
   H2O + L glycinylglutamine ⇌ L-Glutamine + Glycine  (cytosol)
   Genes: Photobacterium_phosphoreum_S48_bc43__testmultiplegenomes.RAST.CDS.2902 or Photobacterium_phosphoreum_S48_bc43__testmultiplegenomes.RAST.CDS.1878 or (Photobacterium_phosphoreum_S48_bc43__testmultiplegenomes.RAST.CDS.3472 or Photobacterium_phosphoreum_S48_bc43__testmultiplegenomes.RAST.CDS.599 or Photobacterium_phosphoreum_S48_bc43__testmultiplegenomes.RAST.CDS.600) or (Photobacterium_phosphoreum_S48_bc43__testmultiplegenomes.RAST.CDS.872 or Photobacterium_phosphoreum_S48_bc43__testmultiplegenomes.RAST.CDS.874 or Photobacterium_phosphoreum_S48_bc43__testmultiplegenomes.RAST.CDS.873 or Photobacterium_phosphoreum_S48_bc43__testmultiplegenomes.RAST.CDS.871 or Photobacterium_phosphoreum_S48_bc43__testmultiplegenomes.RAST.CDS.870)

128. Gly Leu aminopeptidase (R_rxn12845), EC 3.4.11.2
   H2O + Glycylleucine ⇌ Glycine + L-Leucine  (cytosol)
   Genes: Photobacterium_phosphoreum_S48_bc43__testmultiplegenomes.RAST.CDS.2902 or Photobacterium_phosphoreum_S48_bc43__testmultiplegenomes.RAST.CDS.1878 or (Photobacterium_phosphoreum_S48_bc43__testmultiplegenomes.RAST.CDS.600 or Photobacterium_phosphoreum_S48_bc43__testmultiplegenomes.RAST.CDS.599 or Photobacterium_phosphoreum_S48_bc43__testmultiplegenomes.RAST.CDS.3472) or (Photobacterium_phosphoreum_S48_bc43__testmultiplegenomes.RAST.CDS.872 or Photobacterium_phosphoreum_S48_bc43__testmultiplegenomes.RAST.CDS.874 or Photobacterium_phosphoreum_S48_bc43__testmultiplegenomes.RAST.CDS.871 or Photobacterium_phosphoreum_S48_bc43__testmultiplegenomes.RAST.CDS.870 or Photobacterium_phosphoreum_S48_bc43__testmultiplegenomes.RAST.CDS.873)

129. Gly Phe aminopeptidase (R_rxn12846), EC 3.4.11.2
   H2O + Glycylphenylalanine ⇌ Glycine + L-Phenylalanine  (cytosol)
   Genes: Photobacterium_phosphoreum_S48_bc43__testmultiplegenomes.RAST.CDS.2902 or Photobacterium_phosphoreum_S48_bc43__testmultiplegenomes.RAST.CDS.1878 or (Photobacterium_phosphoreum_S48_bc43__testmultiplegenomes.RAST.CDS.599 or Photobacterium_phosphoreum_S48_bc43__testmultiplegenomes.RAST.CDS.3472 or Photobacterium_phosphoreum_S48_bc43__testmultiplegenomes.RAST.CDS.600) or (Photobacterium_phosphoreum_S48_bc43__testmultiplegenomes.RAST.CDS.871 or Photobacterium_phosphoreum_S48_bc43__testmultiplegenomes.RAST.CDS.873 or Photobacterium_phosphoreum_S48_bc43__testmultiplegenomes.RAST.CDS.870 or Photobacterium_phosphoreum_S48_bc43__testmultiplegenomes.RAST.CDS.874 or Photobacterium_phosphoreum_S48_bc43__testmultiplegenomes.RAST.CDS.872)

130. Gly Try aminopeptidase (R_rxn12847), EC 3.4.11.2
   H2O + glytyr ⇌ Glycine + L-Tyrosine  (cytosol)
   Genes: Photobacterium_phosphoreum_S48_bc43__testmultiplegenomes.RAST.CDS.2902 or Photobacterium_phosphoreum_S48_bc43__testmultiplegenomes.RAST.CDS.1878 or (Photobacterium_phosphoreum_S48_bc43__testmultiplegenomes.RAST.CDS.600 or Photobacterium_phosphoreum_S48_bc43__testmultiplegenomes.RAST.CDS.3472 or Photobacterium_phosphoreum_S48_bc43__testmultiplegenomes.RAST.CDS.599) or (Photobacterium_phosphoreum_S48_bc43__testmultiplegenomes.RAST.CDS.870 or Photobacterium_phosphoreum_S48_bc43__testmultiplegenomes.RAST.CDS.871 or Photobacterium_phosphoreum_S48_bc43__testmultiplegenomes.RAST.CDS.873 or Photobacterium_phosphoreum_S48_bc43__testmultiplegenomes.RAST.CDS.872 or Photobacterium_phosphoreum_S48_bc43__testmultiplegenomes.RAST.CDS.874)

131. L methionine thioredoxin disulfide S oxidoreductase L methionine R S oxide forming (R_rxn07439), EC 1.8.4.14
   H2O + L-Methionine + Oxidized thioredoxin ⇌ Reduced thioredoxin + L-methionine-R-sulfoxide  (cytosol)
   Genes: Photobacterium_phosphoreum_S48_bc43__testmultiplegenomes.RAST.CDS.1883

132. AMP sulfite thioredoxin disulfide oxidoreductaseadenosine 5 phosphosulfate forming (R_rxn05256), EC 1.8.4.10
   Adenosine 5'-phosphosulfate + Reduced thioredoxin → H+ + AMP + Sulfite + Oxidized thioredoxin  (cytosol)
   Genes: Photobacterium_phosphoreum_S48_bc43__testmultiplegenomes.RAST.CDS.464

133. peptide methionine thioredoxin disulfide S oxidoreductase (R_rxn07438), EC 1.8.4.12
   H2O + Oxidized thioredoxin + peptmet_L ⇌ Reduced thioredoxin + peptmetox_L  (cytosol)
   Genes: Photobacterium_phosphoreum_S48_bc43__testmultiplegenomes.RAST.CDS.2563

134. O3 acetyl L serine thiosulfate 2 amino 2 carboxyethyltransferase reducing L cysteine forming (R_rxn05733), EC 2.5.1.47, 2.5.1.49
   O-Acetyl-L-serine + Thiosulfate + Reduced thioredoxin → H+ + Acetate + Sulfite + L-Cysteine + Oxidized thioredoxin  (cytosol)
   Genes: Photobacterium_phosphoreum_S48_bc43__testmultiplegenomes.RAST.CDS.978

135. L methionine S oxide reductase (R_rxn08918), EC 1.8.4.5
   Reduced thioredoxin + L-Methionine Sulfoxide ⇌ H2O + L-Methionine + Oxidized thioredoxin  (cytosol)
   Genes: Photobacterium_phosphoreum_S48_bc43__testmultiplegenomes.RAST.CDS.2373 or Photobacterium_phosphoreum_S48_bc43__testmultiplegenomes.RAST.CDS.3504

136. hydrogen peroxide reductase thioredoxin (R_rxn09296), EC 1.11.1.-
   Hydrogen peroxide + Reduced thioredoxin → 2 H2O + Oxidized thioredoxin  (cytosol)
   Genes: Photobacterium_phosphoreum_S48_bc43__testmultiplegenomes.RAST.CDS.2834 or Photobacterium_phosphoreum_S48_bc43__testmultiplegenomes.RAST.CDS.2835

137. protoporphyrinogen oxidase anaerobic (R_rxn09180), EC 1.3.3.4
   3 Fumarate + Protoporphyrinogen IX ⇌ Protoporphyrin + 3 Succinate  (cytosol)
   Genes: Photobacterium_phosphoreum_S48_bc43__testmultiplegenomes.RAST.CDS.132

138. Glycerophosphodiester phosphodiesterase Glycerophosphoserine (R_rxn08668), EC 3.1.4.46
   H2O + Glycerophosphoserine ⇌ H+ + L-Serine + Glycerol 3-phosphate  (cytosol)
   Genes: Photobacterium_phosphoreum_S48_bc43__testmultiplegenomes.RAST.CDS.4553

139. Lysophospholipase L1 2 acylglycerophosphotidate n C14 0 periplasm (R_rxn08797), EC 3.1.1.5
   H2O + 1-tetradecanoyl-sn-glycerol 3-phosphate ⇌ H+ + Glycerol 3-phosphate + Tetradecanoate (n-C14:0)  (cytosol)
   Genes: Photobacterium_phosphoreum_S48_bc43__testmultiplegenomes.RAST.CDS.58 or Photobacterium_phosphoreum_S48_bc43__testmultiplegenomes.RAST.CDS.3827 or Photobacterium_phosphoreum_S48_bc43__testmultiplegenomes.RAST.CDS.3828

140. Lysophospholipase L2 2 acylglycerophosphotidate n C14 0 (R_rxn08818), EC 3.1.1.5
   H2O + 2-tetradecanoyl-sn-glycerol 3-phosphate ⇌ 2 H+ + Glycerol 3-phosphate + Tetradecanoate (n-C14:0)  (cytosol)
   Genes: Photobacterium_phosphoreum_S48_bc43__testmultiplegenomes.RAST.CDS.3828 or Photobacterium_phosphoreum_S48_bc43__testmultiplegenomes.RAST.CDS.58 or Photobacterium_phosphoreum_S48_bc43__testmultiplegenomes.RAST.CDS.3827

141. Lysophospholipase L2 2 acylglycerophosphotidate n C16 0 (R_rxn08820), EC 3.1.1.5
   H2O + 2-hexadecanoyl-sn-glycerol 3-phosphate ⇌ 2 H+ + Glycerol 3-phosphate + Hexadecanoate (n-C16:0)  (cytosol)
   Genes: Photobacterium_phosphoreum_S48_bc43__testmultiplegenomes.RAST.CDS.3828 or Photobacterium_phosphoreum_S48_bc43__testmultiplegenomes.RAST.CDS.58 or Photobacterium_phosphoreum_S48_bc43__testmultiplegenomes.RAST.CDS.3827

142. Lysophospholipase L2 2 acylglycerophosphotidate n C16 1 (R_rxn08821), EC 3.1.1.5
   H2O + 2-hexadec-9-enoyl-sn-glycerol 3-phosphate ⇌ 2 H+ + Glycerol 3-phosphate + Hexadecenoate (n-C16:1)  (cytosol)
   Genes: Photobacterium_phosphoreum_S48_bc43__testmultiplegenomes.RAST.CDS.3828 or Photobacterium_phosphoreum_S48_bc43__testmultiplegenomes.RAST.CDS.58 or Photobacterium_phosphoreum_S48_bc43__testmultiplegenomes.RAST.CDS.3827

143. Lysophospholipase L2 2 acylglycerophosphotidate n C18 0 (R_rxn08822), EC 3.1.1.5
   H2O + 2-octadecanoyl-sn-glycerol 3-phosphate ⇌ 2 H+ + Glycerol 3-phosphate + Octadecanoate (n-C18:0)  (cytosol)
   Genes: Photobacterium_phosphoreum_S48_bc43__testmultiplegenomes.RAST.CDS.3828 or Photobacterium_phosphoreum_S48_bc43__testmultiplegenomes.RAST.CDS.58 or Photobacterium_phosphoreum_S48_bc43__testmultiplegenomes.RAST.CDS.3827

144. Lysophospholipase L2 2 acylglycerophosphotidate n C18 1 (R_rxn08823), EC 3.1.1.5
   H2O + 2-octadec-11-enoyl-sn-glycerol 3-phosphate ⇌ 2 H+ + Glycerol 3-phosphate + Octadecenoate (n-C18:1)  (cytosol)
   Genes: Photobacterium_phosphoreum_S48_bc43__testmultiplegenomes.RAST.CDS.3828 or Photobacterium_phosphoreum_S48_bc43__testmultiplegenomes.RAST.CDS.3827 or Photobacterium_phosphoreum_S48_bc43__testmultiplegenomes.RAST.CDS.58

145. Phosphatidylglycerol synthase n C12 0 (R_rxn09108), EC 2.7.8.5
   Glycerol 3-phosphate + CDP-1,2-didodecanoylglycerol ⇌ CMP + Phosphatidylglycerophosphate (didodecanoyl, n-C12:0)  (cytosol)
   Genes: Photobacterium_phosphoreum_S48_bc43__testmultiplegenomes.RAST.CDS.2213

146. phosphatidylglycerol phosphate phosphatase periplasm n C14 0 (R_rxn09101), EC 3.1.3.27
   H2O + Phosphatidylglycerophosphate (didodecanoyl, n-C12:0) → H+ + Phosphate + Phosphatidylglycerol (didodecanoyl, n-C12:0)  (cytosol)
   Genes: (Photobacterium_phosphoreum_S48_bc43__testmultiplegenomes.RAST.CDS.914 or Photobacterium_phosphoreum_S48_bc43__testmultiplegenomes.RAST.CDS.915) or Photobacterium_phosphoreum_S48_bc43__testmultiplegenomes.RAST.CDS.1798

147. Phosphatidylglycerol synthase n C14 0 (R_rxn09109), EC 2.7.8.5
   Glycerol 3-phosphate + CDP-1,2-ditetradecanoylglycerol ⇌ CMP + Phosphatidylglycerophosphate (ditetradecanoyl, n-C14:0)  (cytosol)
   Genes: Photobacterium_phosphoreum_S48_bc43__testmultiplegenomes.RAST.CDS.2213

148. phosphatidylglycerol phosphate phosphatase periplasm n C14 0 (R_rxn09102), EC 3.1.3.27
   H2O + Phosphatidylglycerophosphate (ditetradecanoyl, n-C14:0) → H+ + Phosphate + Phosphatidylglycerol (ditetradecanoyl, n-C14:0)  (cytosol)
   Genes: (Photobacterium_phosphoreum_S48_bc43__testmultiplegenomes.RAST.CDS.915 or Photobacterium_phosphoreum_S48_bc43__testmultiplegenomes.RAST.CDS.914) or Photobacterium_phosphoreum_S48_bc43__testmultiplegenomes.RAST.CDS.1798

149. Phosphatidylglycerol synthase n C14 1 (R_rxn09110), EC 2.7.8.5
   Glycerol 3-phosphate + CDP-1,2-ditetradec-7-enoylglycerol ⇌ CMP + Phosphatidylglycerophosphate (ditetradec-7-enoyl, n-C14:1)  (cytosol)
   Genes: Photobacterium_phosphoreum_S48_bc43__testmultiplegenomes.RAST.CDS.2213

150. phosphatidylglycerol phosphate phosphatase periplasm n C14 1 (R_rxn09103), EC 3.1.3.27
   H2O + Phosphatidylglycerophosphate (ditetradec-7-enoyl, n-C14:1) → H+ + Phosphate + Phosphatidylglycerol (ditetradec-7-enoyl, n-C14:1)  (cytosol)
   Genes: (Photobacterium_phosphoreum_S48_bc43__testmultiplegenomes.RAST.CDS.914 or Photobacterium_phosphoreum_S48_bc43__testmultiplegenomes.RAST.CDS.915) or Photobacterium_phosphoreum_S48_bc43__testmultiplegenomes.RAST.CDS.1798

151. Phosphatidylglycerol synthase n C16 0 (R_rxn09111), EC 2.7.8.5
   Glycerol 3-phosphate + CDP-1,2-dihexadecanoylglycerol ⇌ CMP + Phosphatidylglycerophosphate (dihexadecanoyl, n-C16:0)  (cytosol)
   Genes: Photobacterium_phosphoreum_S48_bc43__testmultiplegenomes.RAST.CDS.2213

152. phosphatidylglycerol phosphate phosphatase periplasm n C16 0 (R_rxn09104), EC 3.1.3.27
   H2O + Phosphatidylglycerophosphate (dihexadecanoyl, n-C16:0) → H+ + Phosphate + Phosphatidylglycerol (dihexadecanoyl, n-C16:0)  (cytosol)
   Genes: (Photobacterium_phosphoreum_S48_bc43__testmultiplegenomes.RAST.CDS.915 or Photobacterium_phosphoreum_S48_bc43__testmultiplegenomes.RAST.CDS.914) or Photobacterium_phosphoreum_S48_bc43__testmultiplegenomes.RAST.CDS.1798

153. apolipoprotein N acyltransferase phosphatidylglycerol periplasm (R_rxn08120)
   Phosphatidylglycerol (dihexadecanoyl, n-C16:0) + alipp ⇌ H+ + 2-Acyl-sn-glycero-3-phosphoglycerol (n-C16:0) + lipp  (cytosol)
   Genes: Photobacterium_phosphoreum_S48_bc43__testmultiplegenomes.RAST.CDS.2813 or Photobacterium_phosphoreum_S48_bc43__testmultiplegenomes.RAST.CDS.2812

154. 2 acyl glycerophospho glycerol acyltransferase n C16 0 (R_rxn07963), EC 2.3.1.40
   ATP + Hexadecanoate (n-C16:0) + 2-Acyl-sn-glycero-3-phosphoglycerol (n-C16:0) → H+ + Diphosphate + AMP + Phosphatidylglycerol (dihexadecanoyl, n-C16:0)  (cytosol)
   Genes: Photobacterium_phosphoreum_S48_bc43__testmultiplegenomes.RAST.CDS.2592 or Photobacterium_phosphoreum_S48_bc43__testmultiplegenomes.RAST.CDS.2593 or Photobacterium_phosphoreum_S48_bc43__testmultiplegenomes.RAST.CDS.3955 or Photobacterium_phosphoreum_S48_bc43__testmultiplegenomes.RAST.CDS.3956 or Photobacterium_phosphoreum_S48_bc43__testmultiplegenomes.RAST.CDS.2591

155. Lysophospholipase L2 2 acylglycerophosphoglycerol n C16 0 (R_rxn08848), EC 3.1.1.5
   H2O + 2-Acyl-sn-glycero-3-phosphoglycerol (n-C16:0) ⇌ H+ + Hexadecanoate (n-C16:0) + Glycerophosphoglycerol  (cytosol)
   Genes: Photobacterium_phosphoreum_S48_bc43__testmultiplegenomes.RAST.CDS.3827 or Photobacterium_phosphoreum_S48_bc43__testmultiplegenomes.RAST.CDS.58 or Photobacterium_phosphoreum_S48_bc43__testmultiplegenomes.RAST.CDS.3828

156. Lysophospholipase L1 2 acylglycerophosphoglycerol n C14 0 periplasm (R_rxn08811), EC 3.1.1.5
   H2O + 1-Acyl-sn-glycero-3-phosphoglycerol (n-C14:0) ⇌ H+ + Tetradecanoate (n-C14:0) + Glycerophosphoglycerol  (cytosol)
   Genes: Photobacterium_phosphoreum_S48_bc43__testmultiplegenomes.RAST.CDS.58 or Photobacterium_phosphoreum_S48_bc43__testmultiplegenomes.RAST.CDS.3827 or Photobacterium_phosphoreum_S48_bc43__testmultiplegenomes.RAST.CDS.3828

157. Lysophospholipase L1 2 acylglycerophosphoglycerol n C14 1 periplasm (R_rxn08812), EC 3.1.1.5
   H2O + 1-Acyl-sn-glycero-3-phosphoglycerol (n-C14:1) ⇌ H+ + Tetradecenoate (n-C14:1) + Glycerophosphoglycerol  (cytosol)
   Genes: Photobacterium_phosphoreum_S48_bc43__testmultiplegenomes.RAST.CDS.58 or Photobacterium_phosphoreum_S48_bc43__testmultiplegenomes.RAST.CDS.3827 or Photobacterium_phosphoreum_S48_bc43__testmultiplegenomes.RAST.CDS.3828

158. Lysophospholipase L1 2 acylglycerophosphoglycerol n C16 0 periplasm (R_rxn08813), EC 3.1.1.5
   H2O + 1-Acyl-sn-glycero-3-phosphoglycerol (n-C16:0) ⇌ H+ + Hexadecanoate (n-C16:0) + Glycerophosphoglycerol  (cytosol)
   Genes: Photobacterium_phosphoreum_S48_bc43__testmultiplegenomes.RAST.CDS.3828 or Photobacterium_phosphoreum_S48_bc43__testmultiplegenomes.RAST.CDS.58 or Photobacterium_phosphoreum_S48_bc43__testmultiplegenomes.RAST.CDS.3827

159. Lysophospholipase L1 2 acylglycerophosphoglycerol n C16 1 periplasm (R_rxn08814), EC 3.1.1.5
   H2O + 1-Acyl-sn-glycero-3-phosphoglycerol (n-C16:1) ⇌ H+ + Hexadecenoate (n-C16:1) + Glycerophosphoglycerol  (cytosol)
   Genes: Photobacterium_phosphoreum_S48_bc43__testmultiplegenomes.RAST.CDS.3827 or Photobacterium_phosphoreum_S48_bc43__testmultiplegenomes.RAST.CDS.58 or Photobacterium_phosphoreum_S48_bc43__testmultiplegenomes.RAST.CDS.3828